Acarbose and validamycin biosynthesis - Serratia proteamaculans
KEGG pathway spe00525
Organism: Serratia proteamaculans (Prokaryotes > Bacteria > Enterobacteria > Serratia)
Genes are placed on KEGG's reference pathway by orthology. The organism may not use every step.
Class: Metabolism > Biosynthesis of other secondary metabolites

Reactions
  D-Glucose 1-phosphate => dTDP-glucose. dTTP + D-Glucose 1-phosphate <=> Diphosphate + dTDP-glucose (R02328, EC 2.7.7.24). Catalysed by glucose-1-phosphate thymidylyltransferase: Spro_0166.
  dTDP-glucose => dTDP-4-oxo-6-deoxy-D-glucose. dTDP-glucose <=> dTDP-4-oxo-6-deoxy-D-glucose + H2O (R06513, EC 4.2.1.46). Catalysed by dTDP-glucose 4,6-dehydratase: Spro_0165.

Compounds on the reference map, across all species
D-Glucose 1-phosphate; dTDP-glucose; dTDP-4-amino-4,6-dideoxy-D-glucose; Acarbose; dTDP-4-oxo-6-deoxy-D-glucose; Validamycin A; 2-epi-5-epi-Valiolone; 2-epi-5-epi-Valiolone 7-phosphate; 5-epi-Valiolone 7-phosphate; 5-epi-Valiolone; 2-Keto-5-epi-valiolone; Valienone; Valienone 7-phosphate; Salbostatin; Cetoniacytone A; Validoxylamine A; alpha-D-Sedoheptulopyranose 7-phosphate; Acarbose 7IV-phosphate; 5-epi-Valiolol 7-phosphate; 1-epi-Valienol 7-phosphate; 1,7-Diphospho-1-epi-valienol; NDP-1-epi-valienol 7-phosphate; dTDP-acarviose-7-phosphate; 1-epi-Valienol 1-phosphate; NDP-1-epi-valienol; Salbostatin 6'-phosphate; Validamine 7-phosphate; Validone 7-phosphate; Validoxylamine A 7'-phosphate; 2-Amino-5-epi-valiolone; 2-Aminovalienone; Cetoniacytone B; Validamycin B; Valienol 1-phosphate; GDP-valienol; Valienol 7-phosphate

Related pathways
  Pentose phosphate pathway; Amino sugar and nucleotide sugar metabolism
